4-aminobutanoate degradation in Fusarium pseudocircinatum

Class: Amino-acid degradation. Proteins placed by automatic annotation (unreviewed entries).

Member: succinate-semialdehyde dehydrogenase (NAD(+)) (EC 1.2.1.24); succinate-semialdehyde dehydrogenase [NAD(P)(+)] (EC 1.2.1.16); succinate-semialdehyde dehydrogenase (NADP(+)) (EC 1.2.1.79). Genes: FPCIR_7495 (A0A8H5LBB7), FPCIR_13004 (A0A8H5NRV2), FPCIR_7818 (A0A8H5P534)
  succinate semialdehyde + NAD(+) + H2O = succinate + NADH + 2 H(+) [RHEA:13217]
  succinate semialdehyde + NADP(+) + H2O = succinate + NADPH + 2 H(+) [RHEA:13213]
